One subsystem of Path2Models BMID000000141783, a genome-scale metabolic model of Vibrio sp. (strain Ex25): 2 reactions and 4 genes.
The model assigns no subsystems; reactions are grouped by the KEGG pathway of their KEGG reaction, so a group may be only a fragment of its pathway. Arrows are two-way because the pipeline did not curate directions.

1. Digalactosylceramide galactohydrolase, EC 3.2.1.22
   H2O + lactosyl-N-acylsphingosine <-> D-galactosyl-N-acylsphingosine + D-galactopyranose  (intracellular)
   Genes: VEA_RS11390
   KEGG R04019, R06094

2. Sulfatide sulfohydrolase, EC 3.1.6.1, 3.1.6.8
   2 H(+) + D-galactosyl-N-acylsphingosine + sulfate <-> galactosylceramide sulfate + H2O  (intracellular)
   Genes: VEA_RS16590 or VEA_RS16600 or VEA_RS10285
   KEGG R04856, R06280

Genes: VEA_RS11390, VEA_RS16590, VEA_RS16600, VEA_RS10285

Subsystem: Sphingolipid metabolism